A KEGG organism pathway
Organism: Aphis gossypii (cotton aphid) (Eukaryotes > Animals > Insects > other Insecta)
The steps and any description are KEGG's general ones. This genome's genes are matched to them by orthology.

## Reaction sequence 1
1) [Protein]-L-serine => (Xyl)1 (Ser)1. UDP-D-xylose + [Protein]-L-serine <=> UDP + G00154 (R05925, EC 2.4.2.26). Catalysed by protein xylosyltransferase: oxt (114121366).
2) (Xyl)1 (Ser)1 => (Gal)1 (Xyl)1 (Ser)1. UDP-D-galactose + G00154 <=> UDP + G00155 (R05926, EC 2.4.1.133). Catalysed by xylosylprotein 4-beta-galactosyltransferase: beta4GalT7 (114130494).
3) (Gal)1 (Xyl)1 (Ser)1 => (Gal)2 (Xyl)1 (Ser)1. UDP-D-galactose + G00155 <=> UDP + G00156 (R05927, EC 2.4.1.134). Catalysed by galactosylxylosylprotein 3-beta-galactosyltransferase: beta3GalTII (114128883).
4) (Gal)2 (Xyl)1 (Ser)1 => (Gal)2 (GlcA)1 (Xyl)1 (Ser)1. UDP-D-glucuronate + G00156 <=> UDP + G00157 (R05928, EC 2.4.1.135). Catalysed by galactosylgalactosylxylosylprotein 3-beta-glucuronosyltransferase 3: GlcAT-I (114130210).

## Reaction sequence 2 (genes listed for only part of it)
1) (Gal)2 (GlcA)1 (Xyl)1 (Ser)1 => (Gal)2 (GalNAc)1 (GlcA)1 (Xyl)1 (Ser)1. Reaction R05929. No gene is listed for this step.
2) (Gal)2 (GalNAc)1 (GlcA)1 (Xyl)1 (Ser)1 => (Gal)2 (GalNAc)1 (GlcA)2 (Xyl)1 (Ser)1. UDP-D-glucuronate + G00158 <=> UDP + G00159 (R05931, EC 2.4.1.226). Catalysed by chondroitin polymerizing factor: Chpf (114123594); chondroitin sulfate synthase: 114120223.
3) (Gal)2 (GalNAc)1 (GlcA)2 (Xyl)1 (Ser)1 => (Gal)2 (GalNAc)2 (GlcA)2 (Xyl)1 (Ser)1. UDP-N-acetyl-D-galactosamine + G00159 <=> UDP + G00160 (R05932, EC 2.4.1.175). Catalysed by chondroitin polymerizing factor: Chpf; chondroitin sulfate synthase: 114120223.

## Other genes on the map
* 114132462: carbohydrate sulfotransferase 11-like [K01017; EC 2.8.2.5]

This pathway is Glycosaminoglycan biosynthesis - chondroitin sulfate / dermatan sulfate - Aphis gossypii (cotton aphid).
KEGG pathway ags00532
Class: Metabolism > Glycan biosynthesis and metabolism

## Modules complete in this genome
* Glycosaminoglycan biosynthesis, linkage tetrasaccharide (M00057)
